A KEGG organism pathway
Organism: Rana temporaria (common frog) (Eukaryotes > Animals > Amphibians > Anura) (part 4 of 4)
The steps and any description are KEGG's general ones. This genome's genes are matched to them by orthology.

## Genes
  120923415: 5S ribosomal RNA [K01981]
  120923416: 5S ribosomal RNA [K01981]
  120923417: 5S ribosomal RNA [K01981]
  120923418: 5S ribosomal RNA [K01981]
  120923419: 5S ribosomal RNA [K01981]
  120923420: 5S ribosomal RNA [K01981]
  120923421: 5S ribosomal RNA [K01981]
  120923490: 5S ribosomal RNA [K01981]
  120923491: 5S ribosomal RNA [K01981]
  120923492: 5S ribosomal RNA [K01981]
  120923493: 5S ribosomal RNA [K01981]
  120923494: 5S ribosomal RNA [K01981]
  120923495: 5S ribosomal RNA [K01981]
  120923496: 5S ribosomal RNA [K01981]
  120923497: 5S ribosomal RNA [K01981]
  120923498: 5S ribosomal RNA [K01981]
  120923499: 5S ribosomal RNA [K01981]
  120923500: 5S ribosomal RNA [K01981]
  120923501: 5S ribosomal RNA [K01981]
  120923503: 5S ribosomal RNA [K01981]
  120923504: 5S ribosomal RNA [K01981]
  120923505: 5S ribosomal RNA [K01981]
  120923506: 5S ribosomal RNA [K01981]
  120923507: 5S ribosomal RNA [K01981]
  120923508: 5S ribosomal RNA [K01981]
  120923509: 5S ribosomal RNA [K01981]
  120923510: 5S ribosomal RNA [K01981]
  120923511: 5S ribosomal RNA [K01981]
  120923512: 5S ribosomal RNA [K01981]
  120923513: 5S ribosomal RNA [K01981]
  120923514: 5S ribosomal RNA [K01981]
  120923515: 5S ribosomal RNA [K01981]
  120923516: 5S ribosomal RNA [K01981]
  120923517: 5S ribosomal RNA [K01981]
  120923519: 5S ribosomal RNA [K01981]
  120923520: 5S ribosomal RNA [K01981]
  120923521: 5S ribosomal RNA [K01981]
  120923522: 5S ribosomal RNA [K01981]
  120923523: 5S ribosomal RNA [K01981]
  120923524: 5S ribosomal RNA [K01981]
  120923525: 5S ribosomal RNA [K01981]
  120923526: 5S ribosomal RNA [K01981]
  120923529: 5S ribosomal RNA [K01981]
  120923530: 5S ribosomal RNA [K01981]
  120923531: 5S ribosomal RNA [K01981]
  120923532: 5S ribosomal RNA [K01981]
  120923533: 5S ribosomal RNA [K01981]
  120923535: 5S ribosomal RNA [K01981]
  120923536: 5S ribosomal RNA [K01981]
  120923537: 5S ribosomal RNA [K01981]
  120923538: 5S ribosomal RNA [K01981]
  120923539: 5S ribosomal RNA [K01981]
  120923540: 5S ribosomal RNA [K01981]
  120923541: 5S ribosomal RNA [K01981]
  120923542: 5S ribosomal RNA [K01981]
  120923543: 5S ribosomal RNA [K01981]
  120923544: 5S ribosomal RNA [K01981]
  120923545: 5S ribosomal RNA [K01981]
  120923546: 5S ribosomal RNA [K01981]
  120923547: 5S ribosomal RNA [K01981]
  120923548: 5S ribosomal RNA [K01981]
  120923549: 5S ribosomal RNA [K01981]
  120923551: 5S ribosomal RNA [K01981]
  120923552: 5S ribosomal RNA [K01981]
  120923553: 5S ribosomal RNA [K01981]
  120923554: 5S ribosomal RNA [K01981]
  120923555: 5S ribosomal RNA [K01981]
  120923556: 5S ribosomal RNA [K01981]
  120923557: 5S ribosomal RNA [K01981]
  120923558: 5S ribosomal RNA [K01981]
  120923559: 5S ribosomal RNA [K01981]
  120923560: 5S ribosomal RNA [K01981]
  120923561: 5S ribosomal RNA [K01981]
  120923562: 5S ribosomal RNA [K01981]
  120923563: 5S ribosomal RNA [K01981]
  120923564: 5S ribosomal RNA [K01981]
  120923565: 5S ribosomal RNA [K01981]
  120923566: 5S ribosomal RNA [K01981]
  120923567: 5S ribosomal RNA [K01981]
  120923568: 5S ribosomal RNA [K01981]
  120923569: 5S ribosomal RNA [K01981]
  120923570: 5S ribosomal RNA [K01981]
  120923571: 5S ribosomal RNA [K01981]
  120923572: 5S ribosomal RNA [K01981]
  120923573: 5S ribosomal RNA [K01981]
  120923574: 5S ribosomal RNA [K01981]
  120923575: 5S ribosomal RNA [K01981]
  120923576: 5S ribosomal RNA [K01981]
  120923577: 5S ribosomal RNA [K01981]
  120923578: 5S ribosomal RNA [K01981]
  120923579: 5S ribosomal RNA [K01981]
  120923580: 5S ribosomal RNA [K01981]
  120923581: 5S ribosomal RNA [K01981]
  120923582: 5S ribosomal RNA [K01981]
  120923583: 5S ribosomal RNA [K01981]
  120923584: 5S ribosomal RNA [K01981]
  120923585: 5S ribosomal RNA [K01981]
  120923586: 5S ribosomal RNA [K01981]
  120923587: 5S ribosomal RNA [K01981]
  120923588: 5S ribosomal RNA [K01981]
  120923589: 5S ribosomal RNA [K01981]
  120923590: 5S ribosomal RNA [K01981]
  120923591: 5S ribosomal RNA [K01981]
  120923592: 5S ribosomal RNA [K01981]
  120923593: 5S ribosomal RNA [K01981]
  120923594: 5S ribosomal RNA [K01981]
  120923595: 5S ribosomal RNA [K01981]
  120923597: 5S ribosomal RNA [K01981]
  120923598: 5S ribosomal RNA [K01981]
  120923599: 5S ribosomal RNA [K01981]
  120923600: 5S ribosomal RNA [K01981]
  120923601: 5S ribosomal RNA [K01981]
  120923602: 5S ribosomal RNA [K01981]
  120923603: 5S ribosomal RNA [K01981]
  120923604: 5S ribosomal RNA [K01981]
  120923605: 5S ribosomal RNA [K01981]
  120923606: 5S ribosomal RNA [K01981]
  120923607: 5S ribosomal RNA [K01981]
  120923608: 5S ribosomal RNA [K01981]
  120923609: 5S ribosomal RNA [K01981]
  120923610: 5S ribosomal RNA [K01981]
  120923611: 5S ribosomal RNA [K01981]
  120923612: 5S ribosomal RNA [K01981]
  120923613: 5S ribosomal RNA [K01981]
  120923614: 5S ribosomal RNA [K01981]
  120923615: 5S ribosomal RNA [K01981]
  120923616: 5S ribosomal RNA [K01981]
  120923617: 5S ribosomal RNA [K01981]
  120923618: 5S ribosomal RNA [K01981]
  120923619: 5S ribosomal RNA [K01981]
  120923620: 5S ribosomal RNA [K01981]
  120923621: 5S ribosomal RNA [K01981]
  120923622: 5S ribosomal RNA [K01981]
  120923623: 5S ribosomal RNA [K01981]
  120923624: 5S ribosomal RNA [K01981]
  120923625: 5S ribosomal RNA [K01981]
  120923626: 5S ribosomal RNA [K01981]
  120923627: 5S ribosomal RNA [K01981]
  120923628: 5S ribosomal RNA [K01981]
  120923629: 5S ribosomal RNA [K01981]
  120923630: 5S ribosomal RNA [K01981]
  120923631: 5S ribosomal RNA [K01981]
  120923632: 5S ribosomal RNA [K01981]
  120923633: 5S ribosomal RNA [K01981]
  120923634: 5S ribosomal RNA [K01981]
  120923639: 5S ribosomal RNA [K01981]
  120923651: 5S ribosomal RNA [K01981]
  120923652: 5S ribosomal RNA [K01981]
  120923653: 5S ribosomal RNA [K01981]
  120923654: 5S ribosomal RNA [K01981]
  120923655: 5S ribosomal RNA [K01981]
  120923656: 5S ribosomal RNA [K01981]
  120923657: 5S ribosomal RNA [K01981]
  120923659: 5S ribosomal RNA [K01981]
  120923660: 5S ribosomal RNA [K01981]
  120923661: 5S ribosomal RNA [K01981]
  120923662: 5S ribosomal RNA [K01981]
  120923663: 5S ribosomal RNA [K01981]
  120923664: 5S ribosomal RNA [K01981]
  120923665: 5S ribosomal RNA [K01981]
  120923666: 5S ribosomal RNA [K01981]
  120923667: 5S ribosomal RNA [K01981]
  120923668: 5S ribosomal RNA [K01981]
  120923669: 5S ribosomal RNA [K01981]
  120923670: 5S ribosomal RNA [K01981]
  120923671: 5S ribosomal RNA [K01981]
  120923672: 5S ribosomal RNA [K01981]
  120923673: 5S ribosomal RNA [K01981]
  120923675: 5S ribosomal RNA [K01981]
  120923676: 5S ribosomal RNA [K01981]
  120923677: 5S ribosomal RNA [K01981]
  120923678: 5S ribosomal RNA [K01981]
  120923679: 5S ribosomal RNA [K01981]
  120923680: 5S ribosomal RNA [K01981]
  120923681: 5S ribosomal RNA [K01981]
  120923682: 5S ribosomal RNA [K01981]
  120923683: 5S ribosomal RNA [K01981]
  120923684: 5S ribosomal RNA [K01981]
  120923685: 5S ribosomal RNA [K01981]
  120923686: 5S ribosomal RNA [K01981]
  120923687: 5S ribosomal RNA [K01981]
  120923688: 5S ribosomal RNA [K01981]
  120923689: 5S ribosomal RNA [K01981]
  120923690: 5S ribosomal RNA [K01981]
  120923691: 5S ribosomal RNA [K01981]
  120923692: 5S ribosomal RNA [K01981]
  120923693: 5S ribosomal RNA [K01981]
  120923694: 5S ribosomal RNA [K01981]
  120923695: 5S ribosomal RNA [K01981]
  120923701: 5S ribosomal RNA [K01981]
  120923702: 5S ribosomal RNA [K01981]
  120923703: 5S ribosomal RNA [K01981]
  120923704: 5S ribosomal RNA [K01981]
  120923706: 5S ribosomal RNA [K01981]
  120923707: 5S ribosomal RNA [K01981]
  120923709: 5S ribosomal RNA [K01981]
  120923710: 5S ribosomal RNA [K01981]
  120923711: 5S ribosomal RNA [K01981]
  120923712: 5S ribosomal RNA [K01981]
  120923713: 5S ribosomal RNA [K01981]
  120923714: 5S ribosomal RNA [K01981]
  120923715: 5S ribosomal RNA [K01981]
  120923716: 5S ribosomal RNA [K01981]
  120923717: 5S ribosomal RNA [K01981]
  120923718: 5S ribosomal RNA [K01981]
  120923719: 5S ribosomal RNA [K01981]
  120923720: 5S ribosomal RNA [K01981]
  120923721: 5S ribosomal RNA [K01981]
  120923722: 5S ribosomal RNA [K01981]
  120923723: 5S ribosomal RNA [K01981]
  120923724: 5S ribosomal RNA [K01981]
  120923725: 5S ribosomal RNA [K01981]
  120923726: 5S ribosomal RNA [K01981]
  120923727: 5S ribosomal RNA [K01981]
  120923728: 5S ribosomal RNA [K01981]
  120923729: 5S ribosomal RNA [K01981]
  120923730: 5S ribosomal RNA [K01981]
  120923731: 5S ribosomal RNA [K01981]
  120923732: 5S ribosomal RNA [K01981]
  120923733: 5S ribosomal RNA [K01981]
  120923734: 5S ribosomal RNA [K01981]
  120923735: 5S ribosomal RNA [K01981]
  120923736: 5S ribosomal RNA [K01981]
  120923737: 5S ribosomal RNA [K01981]
  120923738: 5S ribosomal RNA [K01981]
  120923740: 5S ribosomal RNA [K01981]
  120923741: 5S ribosomal RNA [K01981]
  120923742: 5S ribosomal RNA [K01981]
  120923743: 5S ribosomal RNA [K01981]
  120923744: 5S ribosomal RNA [K01981]
  120923745: 5S ribosomal RNA [K01981]
  120923746: 5S ribosomal RNA [K01981]
  120923747: 5S ribosomal RNA [K01981]
  120923748: 5S ribosomal RNA [K01981]
  120923749: 5S ribosomal RNA [K01981]
  120923750: 5S ribosomal RNA [K01981]
  120923751: 5S ribosomal RNA [K01981]
  120923752: 5S ribosomal RNA [K01981]
  120923753: 5S ribosomal RNA [K01981]
  120923754: 5S ribosomal RNA [K01981]
  120923756: 5S ribosomal RNA [K01981]
  120923757: 5S ribosomal RNA [K01981]
  120923837: 5S ribosomal RNA [K01981]
  120923838: 5S ribosomal RNA [K01981]
  120923839: 5S ribosomal RNA [K01981]
  120923840: 5S ribosomal RNA [K01981]
  120923841: 5S ribosomal RNA [K01981]
  120923842: 5S ribosomal RNA [K01981]
  120923844: 5S ribosomal RNA [K01981]
  120923845: 5S ribosomal RNA [K01981]
  120923846: 5S ribosomal RNA [K01981]
  120923847: 5S ribosomal RNA [K01981]
  120923848: 5S ribosomal RNA [K01981]
  120923849: 5S ribosomal RNA [K01981]
  120923850: 5S ribosomal RNA [K01981]
  120923851: 5S ribosomal RNA [K01981]
  120923852: 5S ribosomal RNA [K01981]
  120923853: 5S ribosomal RNA [K01981]
  120923854: 5S ribosomal RNA [K01981]
  120923855: 5S ribosomal RNA [K01981]
  120923856: 5S ribosomal RNA [K01981]
  120923857: 5S ribosomal RNA [K01981]
  120923858: 5S ribosomal RNA [K01981]
  120923860: 5S ribosomal RNA [K01981]
  120923861: 5S ribosomal RNA [K01981]
  120923862: 5S ribosomal RNA [K01981]
  120923863: 5S ribosomal RNA [K01981]
  120923864: 5S ribosomal RNA [K01981]
  120923865: 5S ribosomal RNA [K01981]
  120923866: 5S ribosomal RNA [K01981]
  120923867: 5S ribosomal RNA [K01981]
  120923868: 5S ribosomal RNA [K01981]
  120923869: 5S ribosomal RNA [K01981]
  120923870: 5S ribosomal RNA [K01981]
  120923871: 5S ribosomal RNA [K01981]
  120923872: 5S ribosomal RNA [K01981]
  120923873: 5S ribosomal RNA [K01981]
  120923874: 5S ribosomal RNA [K01981]
  120923875: 5S ribosomal RNA [K01981]
  120923876: 5S ribosomal RNA [K01981]
  120923877: 5S ribosomal RNA [K01981]
  120923878: 5S ribosomal RNA [K01981]
  120923885: 5S ribosomal RNA [K01981]
  120923886: 5S ribosomal RNA [K01981]
  120923887: 5S ribosomal RNA [K01981]
  120923888: 5S ribosomal RNA [K01981]
  120923889: 5S ribosomal RNA [K01981]
  120923890: 5S ribosomal RNA [K01981]
  120923891: 5S ribosomal RNA [K01981]
  120923892: 5S ribosomal RNA [K01981]
  120923893: 5S ribosomal RNA [K01981]
  120923894: 5S ribosomal RNA [K01981]
  120923895: 5S ribosomal RNA [K01981]
  120923896: 5S ribosomal RNA [K01981]
  120923897: 5S ribosomal RNA [K01981]
  120923898: 5S ribosomal RNA [K01981]
  120923899: 5S ribosomal RNA [K01981]
  120923900: 5S ribosomal RNA [K01981]
  120923901: 5S ribosomal RNA [K01981]
  120923902: 5S ribosomal RNA [K01981]
  120923903: 5S ribosomal RNA [K01981]
  120923904: 5S ribosomal RNA [K01981]
  120923905: 5S ribosomal RNA [K01981]
  120923906: 5S ribosomal RNA [K01981]
  120923907: 5S ribosomal RNA [K01981]
  120923908: 5S ribosomal RNA [K01981]
  120923909: 5S ribosomal RNA [K01981]
  120923910: 5S ribosomal RNA [K01981]
  120923911: 5S ribosomal RNA [K01981]
  120923912: 5S ribosomal RNA [K01981]
  120923913: 5S ribosomal RNA [K01981]
  120923914: 5S ribosomal RNA [K01981]
  120923915: 5S ribosomal RNA [K01981]
  120923916: 5S ribosomal RNA [K01981]
  120923917: 5S ribosomal RNA [K01981]
  120923918: 5S ribosomal RNA [K01981]
  120923919: 5S ribosomal RNA [K01981]
  120923920: 5S ribosomal RNA [K01981]
  120923921: 5S ribosomal RNA [K01981]
  120923922: 5S ribosomal RNA [K01981]
  120923923: 5S ribosomal RNA [K01981]
  120923924: 5S ribosomal RNA [K01981]
  120923925: 5S ribosomal RNA [K01981]
  120923926: 5S ribosomal RNA [K01981]
  120923927: 5S ribosomal RNA [K01981]
  120923928: 5S ribosomal RNA [K01981]
  120923929: 5S ribosomal RNA [K01981]
  120924139: 5S ribosomal RNA [K01981]
  120924140: 5S ribosomal RNA [K01981]
  120924141: 5S ribosomal RNA [K01981]
  120924142: 5S ribosomal RNA [K01981]
  120924145: 5S ribosomal RNA [K01981]
  120924146: 5S ribosomal RNA [K01981]
  120924147: 5S ribosomal RNA [K01981]
  120924148: 5S ribosomal RNA [K01981]
  120924149: 5S ribosomal RNA [K01981]
  120924150: 5S ribosomal RNA [K01981]
  120924151: 5S ribosomal RNA [K01981]
  120924152: 5S ribosomal RNA [K01981]
  120924153: 5S ribosomal RNA [K01981]
  120924154: 5S ribosomal RNA [K01981]
  120924155: 5S ribosomal RNA [K01981]
  120924157: 5S ribosomal RNA [K01981]
  120924158: 5S ribosomal RNA [K01981]
  120924159: 5S ribosomal RNA [K01981]
  120924160: 5S ribosomal RNA [K01981]
  120924161: 5S ribosomal RNA [K01981]
  120924163: 5S ribosomal RNA [K01981]
  120924164: 5S ribosomal RNA [K01981]
  120924165: 5S ribosomal RNA [K01981]
  120924166: 5S ribosomal RNA [K01981]
  120924167: 5S ribosomal RNA [K01981]
  120924168: 5S ribosomal RNA [K01981]
  120924169: 5S ribosomal RNA [K01981]
  120924170: 5S ribosomal RNA [K01981]
  120924171: 5S ribosomal RNA [K01981]
  120924172: 5S ribosomal RNA [K01981]
  120924173: 5S ribosomal RNA [K01981]
  120924174: 5S ribosomal RNA [K01981]
  120924175: 5S ribosomal RNA [K01981]
  120924176: 5S ribosomal RNA [K01981]
  120924177: 5S ribosomal RNA [K01981]
  120924178: 5S ribosomal RNA [K01981]
  120924179: 5S ribosomal RNA [K01981]
  120924180: 5S ribosomal RNA [K01981]
  120924181: 5S ribosomal RNA [K01981]
  120924182: 5S ribosomal RNA [K01981]
  120924183: 5S ribosomal RNA [K01981]
  120924184: 5S ribosomal RNA [K01981]
  120924185: 5S ribosomal RNA [K01981]
  120924186: 5S ribosomal RNA [K01981]
  120924187: 5S ribosomal RNA [K01981]
  120924189: 5S ribosomal RNA [K01981]
  120924190: 5S ribosomal RNA [K01981]
  120924191: 5S ribosomal RNA [K01981]
  120924192: 5S ribosomal RNA [K01981]
  120924193: 5S ribosomal RNA [K01981]
  120924194: 5S ribosomal RNA [K01981]
  120924195: 5S ribosomal RNA [K01981]
  120924196: 5S ribosomal RNA [K01981]
  120929710: 5S ribosomal RNA [K01981]
  120933856: 5S ribosomal RNA [K01981]
  120933878: 5S ribosomal RNA [K01981]
  120933981: 5S ribosomal RNA [K01981]
  120934083: 5S ribosomal RNA [K01981]
  120934188: 5S ribosomal RNA [K01981]
  120938147: 5S ribosomal RNA [K01981]
  120938457: 5S ribosomal RNA [K01981]
  120941790: 5S ribosomal RNA [K01981]
  120941844: 5S ribosomal RNA [K01981]
  120941948: 5S ribosomal RNA [K01981]
  120942055: 5S ribosomal RNA [K01981]
  120942133: 5S ribosomal RNA [K01981]
  120942134: 5S ribosomal RNA [K01981]
  120942140: 5S ribosomal RNA [K01981]
  120942234: 5S ribosomal RNA [K01981]
  120942340: 5S ribosomal RNA [K01981]
  120942444: 5S ribosomal RNA [K01981]
  120946298: 5S ribosomal RNA [K01981]
  120919748: 28S ribosomal RNA [K01982]
  120919749: 28S ribosomal RNA [K01982]
  120919750: 28S ribosomal RNA [K01982]
  120919751: 28S ribosomal RNA [K01982]
  120919638: 5.8S ribosomal RNA [K01986]
  120919639: 5.8S ribosomal RNA [K01986]
  120919756: 5.8S ribosomal RNA [K01986]
  120919758: 5.8S ribosomal RNA [K01986]
  120919759: 5.8S ribosomal RNA [K01986]
  120919760: 5.8S ribosomal RNA [K01986]
  120938453: 5.8S ribosomal RNA [K01986]
  MRPL1 (120913884): 39S ribosomal protein L1, mitochondrial [K02863]
  MRPL10 (120919200): 39S ribosomal protein L10, mitochondrial [K02864]
  RPL10A (120927233): 60S ribosomal protein L10a [K02865]
  120930410: 60S ribosomal protein L10a-like [K02865]
  RPL10 (120913937): 60S ribosomal protein L10 [K02866]
  MRPL11 (120917527): 39S ribosomal protein L11, mitochondrial [K02867]
  RPL11 (120926783): 60S ribosomal protein L11 [K02868]
  RPL12 (120913943): 60S ribosomal protein L12 isoform X1 [K02870]
  MRPL13 (120941498): 39S ribosomal protein L13, mitochondrial [K02871]
  120928732: 60S ribosomal protein L13a-like [K02872]
  120936718: LOW QUALITY PROTEIN: putative 60S ribosomal protein L13a protein RPL13AP3 [K02872]
  RPL13A (120945200): 60S ribosomal protein L13a [K02872]
  RPL13 (120917973): 60S ribosomal protein L13 [K02873]
  120940330: LOW QUALITY PROTEIN: 60S ribosomal protein L13-like [K02873]
  MRPL14 (120938082): 39S ribosomal protein L14, mitochondrial [K02874]
  RPL14 (120913574): 60S ribosomal protein L14 [K02875]
  MRPL15 (120940995): 39S ribosomal protein L15, mitochondrial [K02876]
  RPL15 (120940255): 60S ribosomal protein L15 [K02877]
  MRPL16 (120909945): 39S ribosomal protein L16, mitochondrial [K02878]
  MRPL17 (120946771): 39S ribosomal protein L17, mitochondrial [K02879]
  RPL17 (120926486): 60S ribosomal protein L17 [K02880]
  120937457: 60S ribosomal protein L17-like [K02880]
  MRPL18 (120931429): 39S ribosomal protein L18, mitochondrial [K02881]
  RPL18A (120932019): 60S ribosomal protein L18a [K02882]
  RPL18 (120915273): 60S ribosomal protein L18 [K02883]
  120924859: 60S ribosomal protein L18-B-like [K02883]
  120936268: 39S ribosomal protein L19, mitochondrial-like [K02884]
  120936269: 39S ribosomal protein L19, mitochondrial-like [K02884]
  RPL19 (120919506): 60S ribosomal protein L19 [K02885]
  120937508: 60S ribosomal protein L19-like [K02885]
  MRPL20 (120915401): 39S ribosomal protein L20, mitochondrial [K02887]
  MRPL21 (120917231): 39S ribosomal protein L21, mitochondrial isoform X1 [K02888]
  120918671: 60S ribosomal protein L21-like [K02889]
  120926356: 60S ribosomal protein L21-like [K02889]
  RPL21 (120929208): 60S ribosomal protein L21 [K02889]
  120933264: 60S ribosomal protein L21-like [K02889]
  MRPL22 (120932593): 39S ribosomal protein L22, mitochondrial [K02890]
  RPL22 (120915761): 60S ribosomal protein L22 [K02891]
  120930276: 60S ribosomal protein L22-like 1 [K02891]
  RPL22L1 (120936746): 60S ribosomal protein L22-like 1 [K02891]
  MRPL23 (120917284): 39S ribosomal protein L23, mitochondrial [K02892]
  120925034: 60S ribosomal protein L23a-like [K02893]
  RPL23A (120927694): 60S ribosomal protein L23a [K02893]
  120928198: 60S ribosomal protein L23a [K02893]
  120937159: 60S ribosomal protein L23a-like [K02893]
  RPL23 (120918261): 60S ribosomal protein L23 [K02894]
  MRPL24 (120920373): 39S ribosomal protein L24, mitochondrial [K02895]
  120914611: 60S ribosomal protein L24-like [K02896]
  120916069: probable ribosome biogenesis protein RLP24 [K02896]
  RPL24 (120926552): 60S ribosomal protein L24 [K02896]
  RSL24D1 (120930348): LOW QUALITY PROTEIN: probable ribosome biogenesis protein RLP24 [K02896]
  120935335: 60S ribosomal protein L24-like [K02896]
  120928195: 60S ribosomal protein L26-like [K02898]
  RPL26L1 (120932275): 60S ribosomal protein L26-like 1 [K02898]
  120935358: 60S ribosomal protein L26-like [K02898]
  120941448: 60S ribosomal protein L26-like [K02898]
  MRPL27 (120918880): 39S ribosomal protein L27, mitochondrial [K02899]
  120915555: 60S ribosomal protein L27a [K02900]
  120925040: 60S ribosomal protein L27a-like [K02900]
  120943568: 60S ribosomal protein L27a-like [K02900]
  120944876: 60S ribosomal protein L27a-like [K02900]
  RPL27 (120919632): 60S ribosomal protein L27 [K02901]
  120932469: 60S ribosomal protein L27-like [K02901]
  120945984: 60S ribosomal protein L27-like [K02901]
  MRPL28 (120943641): 39S ribosomal protein L28, mitochondrial [K02902]
  RPL28 (120915243): 60S ribosomal protein L28 [K02903]
  MRPL3 (120940277): 39S ribosomal protein L3, mitochondrial [K02906]
  MRPL30 (120926438): 39S ribosomal protein L30, mitochondrial [K02907]
  120924832: 60S ribosomal protein L30-like [K02908]
  120928578: 60S ribosomal protein L30-like [K02908]
  RPL30 (120941410): 60S ribosomal protein L30 [K02908]
  RPL31 (120926484): 60S ribosomal protein L31 [K02910]
  120939637: LOW QUALITY PROTEIN: 60S ribosomal protein L31-like [K02910]
  MRPL32 (120940414): 39S ribosomal protein L32, mitochondrial [K02911]
  120935714: 60S ribosomal protein L32-like [K02912]
  RPL32 (120945020): 60S ribosomal protein L32 [K02912]
  MRPL33 (120935477): 39S ribosomal protein L33, mitochondrial [K02913]
  MRPL34 (120908928): 39S ribosomal protein L34, mitochondrial [K02914]
  RPL34 (120917883): 60S ribosomal protein L34 [K02915]
  120944133: 60S ribosomal protein L34-like [K02915]
  MRPL35 (120924344): 39S ribosomal protein L35, mitochondrial [K02916]
  120929431: 60S ribosomal protein L35a [K02917]
  120936922: 60S ribosomal protein L35a [K02917]
  RPL35 (120914251): 60S ribosomal protein L35 [K02918]
  120918291: 60S ribosomal protein L35-like [K02918]
  RPL36 (120915314): 60S ribosomal protein L36 [K02920]
  RPL37A (120931243): 60S ribosomal protein L37a [K02921]
  RPL37 (120927838): 60S ribosomal protein L37 [K02922]
  120928601: 60S ribosomal protein L37-like [K02922]
  120930438: 60S ribosomal protein L37-like [K02922]
  120944812: 60S ribosomal protein L37-like [K02922]
  RPL38 (120919035): 60S ribosomal protein L38 [K02923]
  RPL3L (120943263): 60S ribosomal protein L3-like [K02925]
  120945322: LOW QUALITY PROTEIN: 60S ribosomal protein L3-like [K02925]
  RPL3 (120945375): 60S ribosomal protein L3 [K02925]
  MRPL4 (120933278): 39S ribosomal protein L4, mitochondrial [K02926]
  UBA52 (120913135): ubiquitin-60S ribosomal protein L40 [K02927]
  120933732: ubiquitin-60S ribosomal protein L40 [K02927]
  120938541: ubiquitin-60S ribosomal protein L40 [K02927]
  120909458: 60S ribosomal protein L36a-like [K02929]
  120913077: 60S ribosomal protein L36a [K02929]
  120928327: 60S ribosomal protein L36a-like [K02929]
  RPL4 (120931105): 60S ribosomal protein L4 [K02930]
  RPL5 (120945682): 60S ribosomal protein L5 [K02932]
  RPL6 (120933136): 60S ribosomal protein L6 [K02934]
  MRPL12 (120918930): 39S ribosomal protein L12, mitochondrial [K02935]
  RPL7A (120913788): 60S ribosomal protein L7a isoform X1 [K02936]
  RPL7 (120941143): 60S ribosomal protein L7 [K02937]
  RPL8 (120927424): 60S ribosomal protein L8 [K02938]
  120943021: 60S ribosomal protein L8-like [K02938]
  MRPL9 (120920403): 39S ribosomal protein L9, mitochondrial [K02939]
  RPL9 (120924267): 60S ribosomal protein L9 [K02940]
  RPLP0 (120937313): 60S acidic ribosomal protein P0 [K02941]
  120920921: 60S acidic ribosomal protein P1-like [K02942]
  120924805: 60S acidic ribosomal protein P1-like [K02942]
  120941561: 60S acidic ribosomal protein P1-like [K02942]
  RPLP2 (120917309): 60S acidic ribosomal protein P2 [K02943]
  120927012: 60S acidic ribosomal protein P2-like [K02943]
  MRPS10 (120937944): 28S ribosomal protein S10, mitochondrial [K02946]
  120920429: 40S ribosomal protein S10-like [K02947]
  120927249: 40S ribosomal protein S10 [K02947]
  MRPS11 (120931188): 28S ribosomal protein S11, mitochondrial [K02948]
  120945956: 40S ribosomal protein S11 [K02949]
  MRPS12 (120913426): 28S ribosomal protein S12, mitochondrial [K02950]
  120930281: 40S ribosomal protein S12-like [K02951]
  RPS12 (120937328): 40S ribosomal protein S12 [K02951]
  RPS13 (120921977): 40S ribosomal protein S13 [K02953]
  MRPS14 (120945860): 28S ribosomal protein S14, mitochondrial [K02954]
  RPS14 (120932555): 40S ribosomal protein S14 [K02955]
  120935629: 40S ribosomal protein S14-like [K02955]
  MRPS15 (120926980): 28S ribosomal protein S15, mitochondrial [K02956]
  120929360: 40S ribosomal protein S15a [K02957]
  RPS15A (120943541): 40S ribosomal protein S15a [K02957]
  RPS15 (120913487): 40S ribosomal protein S15 [K02958]
  120930324: 40S ribosomal protein S15-like [K02958]
  120936282: 40S ribosomal protein S15 [K02958]
  MRPS16 (120915788): 28S ribosomal protein S16, mitochondrial [K02959]
  RPS16 (120932083): 40S ribosomal protein S16 [K02960]
  MRPS17 (120926632): 28S ribosomal protein S17, mitochondrial [K02961]
  120931452: 40S ribosomal protein S17 [K02962]
  120942715: 40S ribosomal protein S17-like [K02962]
  MRPS18C (120915712): 28S ribosomal protein S18c, mitochondrial [K02963]
  MRPS18A (120938085): 39S ribosomal protein S18a, mitochondrial [K02963]
  RPS18 (120914317): 40S ribosomal protein S18 [K02964]
  RPS19 (120916392): 40S ribosomal protein S19 [K02966]
  120920349: 40S ribosomal protein S19 [K02966]
  MRPS2 (120913828): 28S ribosomal protein S2, mitochondrial [K02967]
  RPS20 (120941009): 40S ribosomal protein S20 [K02969]
  MRPS21 (120945419): 28S ribosomal protein S21, mitochondrial [K02970]
  120916033: 40S ribosomal protein S21-like [K02971]
  RPS21 (120918434): 40S ribosomal protein S21 [K02971]
  120928598: 40S ribosomal protein S21-like [K02971]
  RPS23 (120930477): 40S ribosomal protein S23 [K02973]
  RPS24 (120909019): 40S ribosomal protein S24 isoform X1 [K02974]
  RPS25 (120915155): 40S ribosomal protein S25 [K02975]
  120924815: 40S ribosomal protein S26-like [K02976]
  RPS26 (120929531): 40S ribosomal protein S26 [K02976]
  120943525: 40S ribosomal protein S26-like [K02976]
  RPS27A (120938017): ubiquitin-40S ribosomal protein S27a [K02977]
  RPS27 (120920409): 40S ribosomal protein S27 isoform X1 [K02978]
  RPS27L (120931526): 40S ribosomal protein S27-like [K02978]
  RPS28 (120910592): 40S ribosomal protein S28 [K02979]
  120913863: 40S ribosomal protein S28-like [K02979]
  120916906: 40S ribosomal protein S28-like [K02979]
  120942678: 40S ribosomal protein S28-like [K02979]
  120915403: 40S ribosomal protein S29-like [K02980]
  RPS29 (120920177): 40S ribosomal protein S29 [K02980]
  120926789: 40S ribosomal protein S29-like [K02980]
  RPS2 (120943265): 40S ribosomal protein S2 [K02981]
  FAU (120917329): ubiquitin-like protein fubi and ribosomal protein S30 [K02983]
  120920337: ubiquitin-like protein FUBI [K02983]
  120920877: LOW QUALITY PROTEIN: ubiquitin-like protein FUBI [K02983]
  120930870: ubiquitin-like protein FUBI [K02983]
  120946760: ubiquitin-like protein FUBI [K02983]
  RPS3A (120919741): 40S ribosomal protein S3a [K02984]
  120945459: 40S ribosomal protein S3a-like [K02984]
  RPS3 (120928938): 40S ribosomal protein S3 [K02985]
  RPS4X (120913112): 40S ribosomal protein S4, X isoform [K02987]
  MRPS5 (120937691): 28S ribosomal protein S5, mitochondrial [K02988]
  RPS5 (120914331): 40S ribosomal protein S5 [K02989]
  MRPS6 (120927923): 28S ribosomal protein S6, mitochondrial [K02990]
  120921225: LOW QUALITY PROTEIN: 40S ribosomal protein S6-like [K02991]
  120926843: 40S ribosomal protein S6-like [K02991]
  120931604: LOW QUALITY PROTEIN: 40S ribosomal protein S6-like [K02991]
  RPS6 (120945581): 40S ribosomal protein S6 [K02991]
  MRPS7 (120919169): 28S ribosomal protein S7, mitochondrial [K02992]
  RPS7 (120936378): 40S ribosomal protein S7 [K02993]
  120924582: 40S ribosomal protein S8-like [K02995]
  RPS8 (120946153): 40S ribosomal protein S8 [K02995]
  MRPS9 (120926467): 28S ribosomal protein S9, mitochondrial [K02996]
  RPS9 (120916556): 40S ribosomal protein S9 isoform X1 [K02997]
  120930334: 40S ribosomal protein S9-like [K02997]
  120928340: LOW QUALITY PROTEIN: 40S ribosomal protein SA-like [K02998]
  120943219: LOW QUALITY PROTEIN: 40S ribosomal protein SA-like [K02998]
  120945503: 40S ribosomal protein SA [K02998]
  RACK1 (120920842): receptor of activated protein C kinase 1 [K14753]
  MRPL58 (120918470): peptidyl-tRNA hydrolase ICT1, mitochondrial isoform X1 [K15033; EC 3.1.1.29]
  MRPS18B (120913485): 28S ribosomal protein S18b, mitochondrial [K16174]
  AURKAIP1 (120915397): aurora kinase A-interacting protein [K16830]
  MRPS22 (120936568): 28S ribosomal protein S22, mitochondrial [K17401]
  120917007: 28S ribosomal protein S23, mitochondrial-like [K17402]
  MRPS23 (120926572): 28S ribosomal protein S23, mitochondrial [K17402]
  MRPS24 (120933047): 28S ribosomal protein S24, mitochondrial [K17403]
  120930576: 28S ribosomal protein S25, mitochondrial-like [K17404]
  MRPS25 (120945022): 28S ribosomal protein S25, mitochondrial [K17404]
  MRPS27 (120930163): 28S ribosomal protein S27, mitochondrial [K17406]
  MRPS30 (120928082): 39S ribosomal protein S30, mitochondrial [K17409]
  MRPS31 (120929120): 28S ribosomal protein S31, mitochondrial [K17410]
  MRPS33 (120932890): 28S ribosomal protein S33, mitochondrial [K17411]
  MRPS34 (120943376): 28S ribosomal protein S34, mitochondrial [K17412]
  MRPS35 (120930505): 28S ribosomal protein S35, mitochondrial [K17413]
  KGD4 (120929212): 28S ribosomal protein S36, mitochondrial [K17414]
  MRPL37 (120945883): 39S ribosomal protein L37, mitochondrial [K17418]
  MRPL38 (120918415): 39S ribosomal protein L38, mitochondrial isoform X1 [K17419]
  MRPL39 (120927860): 39S ribosomal protein L39, mitochondrial [K17420]
  MRPL40 (120936138): 39S ribosomal protein L40, mitochondrial [K17421]
  MRPL41 (120913939): 39S ribosomal protein L41, mitochondrial [K17422]
  MRPL42 (120932040): 39S ribosomal protein L42, mitochondrial [K17423]
  MRPL43 (120915171): 39S ribosomal protein L43, mitochondrial [K17424]
  MRPL44 (120936467): 39S ribosomal protein L44, mitochondrial isoform X1 [K17425; EC 3.1.26.-]
  MRPL45 (120918309): 39S ribosomal protein L45, mitochondrial [K17426]
  MRPL46 (120931187): 39S ribosomal protein L46, mitochondrial [K17427]
  MRPL47 (120936781): 39S ribosomal protein L47, mitochondrial [K17428]
  MRPL48 (120928793): 39S ribosomal protein L48, mitochondrial [K17429]
  MRPL49 (120917328): 39S ribosomal protein L49, mitochondrial [K17430]
  120915139: 39S ribosomal protein L52, mitochondrial-like [K17433]
  MRPL52 (120941080): 39S ribosomal protein L52, mitochondrial [K17433]
  MRPL53 (120941197): 39S ribosomal protein L53, mitochondrial [K17434]
  MRPL54 (120910507): 39S ribosomal protein L54, mitochondrial [K17435]
  MRPL55 (120939564): 39S ribosomal protein L55, mitochondrial [K17436]
  PTCD3 (120924469): pentatricopeptide repeat domain-containing protein 3, mitochondrial [K17659]
  CHCHD1 (120908933): coiled-coil-helix-coiled-coil-helix domain-containing protein 1 [K27290]
  120937005: ribosomal protein 63, mitochondrial-like [K29076]
  120937930: ribosomal protein 63, mitochondrial-like [K29076]
  GADD45GIP1 (120933335): growth arrest and DNA damage-inducible proteins-interacting protein 1 [K29077]

Name of this pathway: Ribosome - Rana temporaria (common frog)
KEGG pathway rtem03010
